L-leucine degradation in Picathartes gymnocephalus

Class: Amino-acid degradation. Proteins placed by automatic annotation (unreviewed entries).

Sub-pathway: (S)-3-hydroxy-3-methylglutaryl-CoA from 3-isovaleryl-CoA
Step 1 of 3: isovaleryl-CoA dehydrogenase (EC 1.3.8.4); short-chain acyl-CoA dehydrogenase (EC 1.3.8.1). Genes: Ivd (PICGYM_R00286, A0A851BF08)
  3-methylbutanoyl-CoA + oxidized [electron-transfer flavoprotein] + H(+) = 3-methylbut-2-enoyl-CoA + reduced [electron-transfer flavoprotein] [RHEA:12276]
  butanoyl-CoA + oxidized [electron-transfer flavoprotein] + H(+) = (2E)-butenoyl-CoA + reduced [electron-transfer flavoprotein] [RHEA:24004]
  pentanoyl-CoA + oxidized [electron-transfer flavoprotein] + H(+) = (2E)-pentenoyl-CoA + reduced [electron-transfer flavoprotein] [RHEA:43456]
  hexanoyl-CoA + oxidized [electron-transfer flavoprotein] + H(+) = (2E)-hexenoyl-CoA + reduced [electron-transfer flavoprotein] [RHEA:43464]
